Organism: Utricularia gibba
Source: MapMan bin assignment (PLAZA 5.0)

Modification (10):
unitig_0.g2035, unitig_26.g9159, unitig_26.g9594, unitig_27.g24740, unitig_578.g15939, unitig_578.g15940, unitig_62.g23137, unitig_62.g23408, unitig_62.g23928, unitig_699.g19412

Activities (2):
unitig_0.g702, unitig_22.g5307

MapMan bin: Protein homeostasis > ubiquitin-proteasome system > N-degron pathways > Arg/N-degron pathway
Identifier: 19.2.1.2
Parent bin: Protein homeostasis > ubiquitin-proteasome system > N-degron pathways
Child terms with annotated genes: Protein homeostasis > ubiquitin-proteasome system > N-degron pathways > Arg/N-degron pathway > N-terminal modification (10); Protein homeostasis > ubiquitin-proteasome system > N-degron pathways > Arg/N-degron pathway > Arg/N-recognin activities (2)
